Organism: Miscanthus sinensis
Source: MapMan bin assignment (PLAZA 5.0)

Genes assigned to this bin (10):
Misin01G343900, MisinT247300, Misin10G200200, Misin14G111500, Misin02G335700, Misin01G337000, Misin02G326500, Misin15G146600, Misin04G368600, Misin03G343700

MapMan bin: RNA processing > pre-mRNA splicing > spliceosome-associated non-snRNP factor activities > splicing factor (SCL28/30/33)
Identifier: 16.2.6.2
Parent bin: RNA processing > pre-mRNA splicing > spliceosome-associated non-snRNP factor activities
